Chorismate biosynthesis in Caulobacter vibrioides OR37

Class: Metabolic intermediate biosynthesis. Proteins placed by automatic annotation (unreviewed entries).

Sub-pathway: chorismate from D-erythrose 4-phosphate and phosphoenolpyruvate
Step 1 of 7: 3-deoxy-7-phosphoheptulonate synthase (EC 2.5.1.54). Genes: OR37_03365 (R0EFG8)
  D-erythrose 4-phosphate + phosphoenolpyruvate + H2O = 7-phospho-2-dehydro-3-deoxy-D-arabino-heptonate + phosphate [RHEA:14717]
Step 2 of 7: 3-dehydroquinate synthase (EC 4.2.3.4). Genes: aroB (OR37_03190, R0CX59)
  7-phospho-2-dehydro-3-deoxy-D-arabino-heptonate = 3-dehydroquinate + phosphate [RHEA:21968]
Step 3 of 7: 3-dehydroquinate dehydratase (EC 4.2.1.10). Genes: aroQ (OR37_00200, R0D5T9)
  3-dehydroquinate = 3-dehydroshikimate + H2O [RHEA:21096]
Step 4 of 7: shikimate dehydrogenase (NADP(+)) (EC 1.1.1.25). Genes: aroE (OR37_01719, R0EKH2)
  shikimate + NADP(+) = 3-dehydroshikimate + NADPH + H(+) [RHEA:17737]
Step 5 of 7: shikimate kinase (EC 2.7.1.71). Genes: aroK (OR37_03189, R0EFT5)
  shikimate + ATP = 3-phosphoshikimate + ADP + H(+) [RHEA:13121]
Step 6 of 7: 3-phosphoshikimate 1-carboxyvinyltransferase (EC 2.5.1.19). Genes: aroA (OR37_01266, R0ENT9)
  3-phosphoshikimate + phosphoenolpyruvate = 5-O-(1-carboxyvinyl)-3-phosphoshikimate + phosphate [RHEA:21256]
Step 7 of 7: chorismate synthase (EC 4.2.3.5). Genes: aroC (OR37_02747, R0CXY1)
  5-O-(1-carboxyvinyl)-3-phosphoshikimate = chorismate + phosphate [RHEA:21020]
